# Citrate cycle (TCA cycle) - Streptomyces albireticuli
KEGG pathway salj00020
Organism: Streptomyces albireticuli (Prokaryotes > Bacteria > Actinomycetota > Streptomyces)
Projected from a reference pathway through KEGG orthologs, so not all of it need apply to this organism.
Class: Metabolism > Carbohydrate metabolism

The citrate cycle (TCA cycle, Krebs cycle) is an important aerobic pathway for the final steps of the oxidation of carbohydrates and fatty acids. The cycle starts with acetyl-CoA, the activated form of acetate, derived from glycolysis and pyruvate oxidation for carbohydrates and from beta oxidation of fatty acids. The two-carbon acetyl group in acetyl-CoA is transferred to the four-carbon compound of oxaloacetate to form the six-carbon compound of citrate. In a series of reactions two carbons in citrate are oxidized to CO2 and the reaction pathway supplies NADH for use in the oxidative phosphorylation and other metabolic processes. The pathway also supplies important precursor metabolites including 2-oxoglutarate. At the end of the cycle the remaining four-carbon part is transformed back to oxaloacetate. According to the genome sequence data, many organisms seem to lack genes for the full cycle, but contain genes for specific segments.

Citrate cycle (TCA cycle, Krebs cycle) (module M00009, complete in this genome):
Step 1: Acetyl-CoA + Oxaloacetate <=> Citrate. Citrate + CoA <=> Acetyl-CoA + H2O + Oxaloacetate (R00351, EC 2.3.3.1, 2.3.3.5). Catalysed by citrate synthase: SMD11_1777, SMD11_1778, SMD11_2772, SMD11_4419; 2-methylcitrate synthase: SMD11_6379.
Step 2: Citrate <=> Isocitrate. Citrate <=> cis-Aconitate + H2O (R01325, EC 4.2.1.3). Catalysed by aconitate hydratase A / 2-methylisocitrate dehydratase: SMD11_1559. Then: Isocitrate <=> cis-Aconitate + H2O (R01900, EC 4.2.1.3). Catalysed by aconitate hydratase A / 2-methylisocitrate dehydratase: SMD11_1559. Alternatively: Citrate <=> Isocitrate (R01324, EC 4.2.1.3). Catalysed by aconitate hydratase A / 2-methylisocitrate dehydratase: SMD11_1559.
Step 3: Isocitrate => 2-Oxoglutarate. Isocitrate + NADP+ <=> Oxalosuccinate + NADPH + H+ (R01899, EC 1.1.1.42). Catalysed by isocitrate dehydrogenase: SMD11_2690, SMD11_5433. Then: Oxalosuccinate <=> 2-Oxoglutarate + CO2 (R00268, EC 1.1.1.42). Catalysed by isocitrate dehydrogenase: SMD11_2690, SMD11_5433. Alternatively: Isocitrate + NADP+ <=> 2-Oxoglutarate + CO2 + NADPH + H+ (R00267, EC 1.1.1.42). Catalysed by isocitrate dehydrogenase: SMD11_2690, SMD11_5433.
Step 4: 2-Oxoglutarate + Enzyme N6-(lipoyl)lysine => [Dihydrolipoyllysine-residue succinyltransferase] S-succinyldihydrolipoyllysine. 2-Oxoglutarate + Thiamin diphosphate <=> 3-Carboxy-1-hydroxypropyl-ThPP + CO2 (R00621, EC 1.2.4.2). Catalysed by multifunctional 2-oxoglutarate metabolism enzyme: SMD11_2256. Then: 3-Carboxy-1-hydroxypropyl-ThPP + Enzyme N6-(lipoyl)lysine <=> [Dihydrolipoyllysine-residue succinyltransferase] S-succinyldihydrolipoyllysine + Thiamin diphosphate (R03316, EC 1.2.4.2). Catalysed by multifunctional 2-oxoglutarate metabolism enzyme: SMD11_2256. Alternatively: 2-Oxoglutarate + Enzyme N6-(lipoyl)lysine <=> [Dihydrolipoyllysine-residue succinyltransferase] S-succinyldihydrolipoyllysine + CO2 (R01700, EC 1.2.4.2). Catalysed by multifunctional 2-oxoglutarate metabolism enzyme: SMD11_2256.
Step 5: [Dihydrolipoyllysine-residue succinyltransferase] S-succinyldihydrolipoyllysine <=> Succinyl-CoA + Enzyme N6-(dihydrolipoyl)lysine. Succinyl-CoA + Enzyme N6-(dihydrolipoyl)lysine <=> CoA + [Dihydrolipoyllysine-residue succinyltransferase] S-succinyldihydrolipoyllysine (R02570, EC 2.3.1.61). Catalysed by multifunctional 2-oxoglutarate metabolism enzyme: SMD11_2256.
Step 6: Enzyme N6-(dihydrolipoyl)lysine <=> Enzyme N6-(lipoyl)lysine. Enzyme N6-(dihydrolipoyl)lysine + NAD+ <=> Enzyme N6-(lipoyl)lysine + NADH + H+ (R07618, EC 1.8.1.4). Catalysed by dihydrolipoyl dehydrogenase: SMD11_1501, SMD11_4881.
  Alternative to steps 4-5: 2-Oxoglutarate <=> Succinyl-CoA. 2 Reduced ferredoxin + Succinyl-CoA + CO2 + 2 H+ <=> 2 Oxidized ferredoxin + 2-Oxoglutarate + CoA (R01197, EC 1.2.7.11, 1.2.7.3). Catalysed by 2-oxoglutarate/2-oxoacid ferredoxin oxidoreductase subunit alpha: korA (SMD11_3788); 2-oxoglutarate/2-oxoacid ferredoxin oxidoreductase subunit beta: korB (SMD11_3787).
Step 7: Succinyl-CoA <=> Succinate. ATP + Succinate + CoA <=> ADP + Orthophosphate + Succinyl-CoA (R00405, EC 6.2.1.5). Catalysed by succinyl-CoA synthetase alpha subunit: sucD (SMD11_2699); succinyl-CoA synthetase beta subunit: sucC (SMD11_2700).
Step 8: Succinate <=> Fumarate. Quinone + Succinate <=> Hydroquinone + Fumarate (R02164, EC 1.3.5.1). Catalysed by succinate dehydrogenase flavoprotein subunit: sdhA (SMD11_2459), sdhA (SMD11_2663), sdhA (SMD11_4438); succinate dehydrogenase iron-sulfur subunit: sdhB (SMD11_2460), sdhB (SMD11_2664), sdhB (SMD11_4437); succinate dehydrogenase cytochrome b subunit: sdhC (SMD11_2661), sdhC (SMD11_4439); succinate dehydrogenase membrane anchor subunit: sdhD (SMD11_2662).
Step 9: Fumarate <=> (S)-Malate. (S)-Malate <=> Fumarate + H2O (R01082, EC 4.2.1.2). Catalysed by fumarate hydratase, class I: SMD11_2482; fumarate hydratase, class II: SMD11_2484.
Step 10: (S)-Malate <=> Oxaloacetate. (S)-Malate + NAD+ <=> Oxaloacetate + NADH + H+ (R00342, EC 1.1.1.37). Catalysed by malate dehydrogenase: mdh (SMD11_2688).

Pyruvate oxidation, pyruvate => acetyl-CoA (module M00307, complete in this genome):
Step 1: Pyruvate + Thiamin diphosphate => 2-(alpha-Hydroxyethyl)thiamine diphosphate. Pyruvate + Thiamin diphosphate <=> 2-(alpha-Hydroxyethyl)thiamine diphosphate + CO2 (R00014, EC 1.2.4.1). Catalysed by pyruvate dehydrogenase E1 component: aceE (SMD11_0611), aceE (SMD11_4717).
Step 2: 2-(alpha-Hydroxyethyl)thiamine diphosphate + Enzyme N6-(lipoyl)lysine <=> [Dihydrolipoyllysine-residue acetyltransferase] S-acetyldihydrolipoyllysine + Thiamin diphosphate (R03270, EC 1.2.4.1). Catalysed by pyruvate dehydrogenase E1 component: aceE.
Step 3: [Dihydrolipoyllysine-residue acetyltransferase] S-acetyldihydrolipoyllysine <=> Acetyl-CoA + Enzyme N6-(dihydrolipoyl)lysine. Acetyl-CoA + Enzyme N6-(dihydrolipoyl)lysine <=> CoA + [Dihydrolipoyllysine-residue acetyltransferase] S-acetyldihydrolipoyllysine (R02569, EC 2.3.1.12). Catalysed by pyruvate dehydrogenase E2 component (dihydrolipoyllysine-residue acetyltransferase): SMD11_4880.
  Alternative to steps 1-3: Pyruvate => Acetyl-CoA. Pyruvate + CoA + NAD+ <=> Acetyl-CoA + CO2 + NADH + H+ (R00209, EC 1.2.1.104). Catalysed by pyruvate dehydrogenase E1 component: aceE; dihydrolipoyl dehydrogenase: SMD11_1501, SMD11_4881; pyruvate dehydrogenase E2 component (dihydrolipoyllysine-residue acetyltransferase): SMD11_4880. Alternatively: 2 Reduced ferredoxin + Acetyl-CoA + CO2 + 2 H+ <=> 2 Oxidized ferredoxin + Pyruvate + CoA (R01196, EC 1.2.7.11). Catalysed by 2-oxoglutarate/2-oxoacid ferredoxin oxidoreductase subunit alpha: korA; 2-oxoglutarate/2-oxoacid ferredoxin oxidoreductase subunit beta: korB.
Step 4: Enzyme N6-(dihydrolipoyl)lysine <=> Enzyme N6-(lipoyl)lysine. Reaction R07618 (SMD11_1501, SMD11_4881), as in step 6 of module M00009.

Further reactions:
  Oxaloacetate => Phosphoenolpyruvate. GTP + Oxaloacetate <=> GDP + Phosphoenolpyruvate + CO2 (R00431, EC 4.1.1.32). Catalysed by phosphoenolpyruvate carboxykinase (GTP): SMD11_2531.
  Oxaloacetate => Phosphoenolpyruvate. ITP + Oxaloacetate <=> IDP + Phosphoenolpyruvate + CO2 (R00726, EC 4.1.1.32). Catalysed by phosphoenolpyruvate carboxykinase (GTP): SMD11_2531.

Compounds on the reference map, across all species:
Pyruvate; Acetyl-CoA; 2-Oxoglutarate; Oxaloacetate; Succinate; Thiamin diphosphate; Phosphoenolpyruvate; Succinyl-CoA; Fumarate; (S)-Malate; Citrate; Isocitrate; cis-Aconitate; 2-(alpha-Hydroxyethyl)thiamine diphosphate; Oxalosuccinate; 3-Carboxy-1-hydroxypropyl-ThPP; Enzyme N6-(lipoyl)lysine; Enzyme N6-(dihydrolipoyl)lysine; [Dihydrolipoyllysine-residue succinyltransferase] S-succinyldihydrolipoyllysine; [Dihydrolipoyllysine-residue acetyltransferase] S-acetyldihydrolipoyllysine

Modules complete in this genome:
  Citrate cycle, first carbon oxidation, oxaloacetate => 2-oxoglutarate (M00010)
  Citrate cycle, second carbon oxidation, 2-oxoglutarate => oxaloacetate (M00011)
  Gluconeogenesis, oxaloacetate => fructose-6P (M00003)
  Citrate cycle (TCA cycle, Krebs cycle) (M00009)
  Pyruvate oxidation, pyruvate => acetyl-CoA (M00307)
  Methylcitrate cycle (M00982)

Related pathways:
  Glycolysis / Gluconeogenesis; Ascorbate and aldarate metabolism; Fatty acid biosynthesis; Fatty acid degradation; Oxidative phosphorylation; Arginine biosynthesis; Alanine, aspartate and glutamate metabolism; Valine, leucine and isoleucine degradation; Tyrosine metabolism; D-Amino acid metabolism; Glyoxylate and dicarboxylate metabolism
